Organism: Algoriphagus iocasae. Proteins placed by automatic annotation (unreviewed entries).

Sub-pathway: (S)-tetrahydrodipicolinate from L-aspartate
Step 1 of 4: aspartate kinase (EC 2.7.2.4). Genes: FHS59_002421 (A0A841MIS0), FHS59_002823 (A0A841MXL4)
  L-aspartate + ATP = 4-phospho-L-aspartate + ADP [RHEA:23776]
Step 1 of 4: aspartate kinase (EC 2.7.2.4); homoserine dehydrogenase (EC 1.1.1.3). Genes: FHS59_002812 (A0A841MR77)
  L-aspartate + ATP = 4-phospho-L-aspartate + ADP [RHEA:23776]
  L-homoserine + NADP(+) = L-aspartate 4-semialdehyde + NADPH + H(+) [RHEA:15761]
  L-homoserine + NAD(+) = L-aspartate 4-semialdehyde + NADH + H(+) [RHEA:15757]
Step 2 of 4: aspartate-semialdehyde dehydrogenase (EC 1.2.1.11). Genes: asd (FHS59_002547, A0A841MN53)
  L-aspartate 4-semialdehyde + phosphate + NADP(+) = 4-phospho-L-aspartate + NADPH + H(+) [RHEA:24284]
Step 3 of 4: 4-hydroxy-tetrahydrodipicolinate synthase (EC 4.3.3.7). Genes: dapA (FHS59_000585, A0A841MCD2)
  L-aspartate 4-semialdehyde + pyruvate = (2S,4S)-4-hydroxy-2,3,4,5-tetrahydrodipicolinate + H2O + H(+) [RHEA:34171]

Sub-pathway: DL-2,6-diaminopimelate from LL-2,6-diaminopimelate
Step 1 of 1: diaminopimelate epimerase (EC 5.1.1.7). Genes: dapF (FHS59_002140, A0A841MEI7)
  (2S,6S)-2,6-diaminopimelate = meso-2,6-diaminopimelate [RHEA:15393]

Sub-pathway: L-lysine from DL-2,6-diaminopimelate
Step 1 of 1: diaminopimelate decarboxylase (EC 4.1.1.20). Genes: lysA (FHS59_002348, A0A841MH77)
  meso-2,6-diaminopimelate + H(+) = L-lysine + CO2 [RHEA:15101]

Pathway: L-lysine biosynthesis via DAP pathway (amino-acid biosynthesis) in Algoriphagus iocasae.
